Chloroalkane and chloroalkene degradation - Phycicoccus endophyticus
KEGG pathway pei00625
Organism: Phycicoccus endophyticus (Prokaryotes > Bacteria > Actinomycetota > Phycicoccus)
Genes are placed on KEGG's reference pathway by orthology. The organism may not use every step.
Class: Metabolism > Xenobiotics biodegradation and metabolism

Reactions:
- Chloroacetaldehyde => Chloroacetic acid. Chloroacetaldehyde + NAD+ + H2O <=> Chloroacetic acid + NADH + H+ (R05286, EC 1.2.1.3). Catalysed by aldehyde dehydrogenase (NAD+): H9L10_02375.
- Chloroacetic acid => Glycolate. Chloroacetic acid + H2O <=> Glycolate + Hydrochloric acid (R05287, EC 3.8.1.2, 3.8.1.3). Catalysed by 2-haloacid dehalogenase: H9L10_15350; haloacetate dehalogenase: H9L10_09710.
- trans-3-Chloroallyl aldehyde => trans-3-Chloroacrylic acid. trans-3-Chloroallyl aldehyde + H2O <=> trans-3-Chloroacrylic acid + 2 H+ (R05237, EC 1.2.1.3). Catalysed by aldehyde dehydrogenase (NAD+): H9L10_02375.
- cis-3-Chloroallyl aldehyde => cis-3-Chloroacrylic acid. cis-3-Chloroallyl aldehyde + H2O <=> cis-3-Chloroacrylic acid + 2 H+ (R05238, EC 1.2.1.3). Catalysed by aldehyde dehydrogenase (NAD+): H9L10_02375.
